Organism: Streptomyces netropsis. Proteins placed by automatic annotation (unreviewed entries).

Sub-pathway: succinyl-CoA from propanoyl-CoA
Step 3 of 3: methylmalonyl-CoA mutase (EC 5.4.99.2). Genes: FHS38_004914 (A0A7W7LF15)
  (R)-methylmalonyl-CoA = succinyl-CoA [RHEA:22888]

Pathway: propanoyl-CoA degradation (metabolic intermediate metabolism) in Streptomyces netropsis.
